L-tryptophan biosynthesis in Thermoclostridium stercorarium subsp. stercorarium DSM 8532

Class: Amino-acid biosynthesis. Proteins placed by automatic annotation (unreviewed entries).

Sub-pathway: L-tryptophan from chorismate
Step 1 of 5: anthranilate synthase (EC 4.1.3.27). Genes: trpE (Cst_c20190, L7VQB0)
  chorismate + L-glutamine = anthranilate + pyruvate + L-glutamate + H(+) [RHEA:21732]
Step 2 of 5: anthranilate phosphoribosyltransferase (EC 2.4.2.18). Genes: trpD (Cst_c20170, L7VLD1)
  N-(5-phospho-beta-D-ribosyl)anthranilate + diphosphate = 5-phospho-alpha-D-ribose 1-diphosphate + anthranilate [RHEA:11768]
Step 3 of 5: phosphoribosylanthranilate isomerase (EC 5.3.1.24). Genes: trpF (Cst_c20150, L7VTT2)
  N-(5-phospho-beta-D-ribosyl)anthranilate = 1-(2-carboxyphenylamino)-1-deoxy-D-ribulose 5-phosphate [RHEA:21540]
Step 4 of 5: indole-3-glycerol-phosphate synthase (EC 4.1.1.48). Genes: trpC (Cst_c20160, L7VQN5)
  1-(2-carboxyphenylamino)-1-deoxy-D-ribulose 5-phosphate + H(+) = (1S,2R)-1-C-(indol-3-yl)glycerol 3-phosphate + CO2 + H2O [RHEA:23476]
Step 5 of 5: tryptophan synthase (EC 4.2.1.20). Genes: trpB (Cst_c20140, L7VQA5), trpA (Cst_c20130, L7VRF9)
  (1S,2R)-1-C-(indol-3-yl)glycerol 3-phosphate + L-serine = D-glyceraldehyde 3-phosphate + L-tryptophan + H2O [RHEA:10532]
